MapMan bin: Chromatin organisation > post-translational histone modification > histone lysine methylation > class-I histone methyltransferase activities > PRC2 histone methylation complex > associated protein factors
Species: Prasinoderma coloniale
Database: MapMan bin assignment (PLAZA 5.0)
Identifier: 12.3.3.2.1.2
Parent bin: Chromatin organisation > post-translational histone modification > histone lysine methylation > class-I histone methyltransferase activities > PRC2 histone methylation complex
Child terms with annotated genes: Chromatin organisation > post-translational histone modification > histone lysine methylation > class-I histone methyltransferase activities > PRC2 histone methylation complex > associated protein factors > histone H3 demethylase (ICU11/CP) (3)

Chromatin organisation > post-translational histone modification > histone lysine methylation > class-I histone methyltransferase activities > PRC2 histone methylation complex > associated protein factors > histone H3 demethylase (ICU11/CP) (3):
PRCOL_00000299 PRCOL_00006086 PRCOL_00005758
